Organism: Saccharum spontaneum
Source: MapMan bin assignment (PLAZA 5.0)

LysM receptor kinase (2):
Sspon.04G0016130-2B Sspon.04G0016130-3D

Infection-specific kinase (8):
Sspon.03G0031490-1B, Sspon.02G0044890-2D, Sspon.02G0015530-1A, Sspon.03G0031490-2D, Sspon.02G0044890-1B, Sspon.02G0015530-2B, Sspon.03G0024410-1A, Sspon.02G0015530-3C

LysM receptor kinase (3):
Sspon.01G0020410-1A Sspon.01G0020410-2C Sspon.01G0020410-3D

Calcium cation channel (5):
Sspon.01G0003640-1A, Sspon.03G0002080-3D, Sspon.01G0032550-1A, Sspon.01G0032550-2D, Sspon.01G0032550-1P

CCaMK-IPD3 kinase complex (5):
Sspon.08G0001680-2C, Sspon.08G0017100-2B, Sspon.08G0017100-1A, Sspon.08G0001680-1A, Sspon.08G0001680-1P

NSP1-NSP2 nodulation initiation complex (4):
Sspon.01G0012090-1A, Sspon.01G0012090-2B, Sspon.02G0003490-1A, Sspon.02G0003490-2B

Transcription factor (10):
Sspon.01G0023270-2D, Sspon.02G0004580-1A, Sspon.02G0004580-2C, Sspon.02G0004580-3D, Sspon.02G0009790-1A, Sspon.02G0009790-2B, Sspon.02G0022590-2B, Sspon.02G0022620-1A, Sspon.02G0029880-1A, Sspon.02G0029880-1P

Transcription factor (17):
Sspon.05G0007940-4D, Sspon.04G0018820-1P, Sspon.04G0018820-3C, Sspon.03G0025160-2C, Sspon.02G0008480-3D, Sspon.04G0018820-4D, Sspon.01G0034540-1B, Sspon.05G0007940-1A, Sspon.04G0018820-1A, Sspon.05G0007940-3C, Sspon.02G0008480-2C, Sspon.03G0025160-1A, Sspon.05G0007940-2B, Sspon.02G0008490-1A, Sspon.01G0034540-3D, Sspon.02G0008490-2B, Sspon.01G0034540-2C

Ubiquitin E3 ligase (3):
Sspon.03G0024790-1A, Sspon.03G0024790-3D, Sspon.03G0024790-2C

MapMan bin: External stimuli response > symbiont > symbiosis signalling pathway
Identifier: 26.10.1
Parent bin: External stimuli response > symbiont
Child terms with annotated genes: External stimuli response > symbiont > symbiosis signalling pathway > LysM receptor kinase (NFR1/LYK3) (2); External stimuli response > symbiont > symbiosis signalling pathway > infection-specific kinase (RINRK) (8); External stimuli response > symbiont > symbiosis signalling pathway > LysM receptor kinase (NFR5/NFP) (3); External stimuli response > symbiont > symbiosis signalling pathway > calcium cation channel (DMI1/Pollux/Castor) (5); External stimuli response > symbiont > symbiosis signalling pathway > CCaMK-IPD3 kinase complex (5); External stimuli response > symbiont > symbiosis signalling pathway > NSP1-NSP2 nodulation initiation complex (4); External stimuli response > symbiont > symbiosis signalling pathway > transcription factor (ERN1) (10); External stimuli response > symbiont > symbiosis signalling pathway > transcription factor (NIN) (17); External stimuli response > symbiont > symbiosis signalling pathway > ubiquitin E3 ligase (CERBERUS/LIN) (3)
